Protoheme biosynthesis in Aspergillus heteromorphus CBS 117.55

Class: Porphyrin-containing compound metabolism. Proteins placed by automatic annotation (unreviewed entries).

Sub-pathway: protoheme from protoporphyrin-IX
Step 1 of 1: protoporphyrin ferrochelatase (EC 4.98.1.1). Genes: BO70DRAFT_364700 (A0A317VHJ1)
  heme b + 2 H(+) = protoporphyrin IX + Fe(2+) [RHEA:22584]
